Organism: Mus musculus (translated from human by orthology)

Regulation collected from pathway and interaction resources:
1. Npy (Pro-neuropeptide Y) activates [this gene product] [CellChatDB, CellPhoneDB, CellTalkDB, EMBRACE, Fantom5, Guide2Pharma, HINT, HPMR, HPRD, Ramilowski2015, SIGNOR, STRING, Wang, connectomeDB2020, iTALK, scConnect; PMID 12007534, 7559383, 7592910, 8632753, 9001438, 9549761, 35507650, 36525977]
2. Pyy activates [this gene product] [CellChatDB, CellPhoneDB, CellTalkDB, Fantom5, Guide2Pharma, HINT, HPRD, Ramilowski2015, STRING, connectomeDB2020, iTALK, scConnect; PMID 8632753, 11408607, 7592910, 23597562, 36525977]
3. Ppy (Pancreatic polypeptide prohormone) acts on [this gene product] [CellChatDB, CellPhoneDB, CellTalkDB, EMBRACE, Fantom5, STRING, iTALK; PMID 15966750]

Target: Npy2r
Identifier: P97295
Protein name: Neuropeptide Y receptor type 2